Isopentenyl diphosphate biosynthesis via mevalonate pathway in Saccharomyces arboricola H-6

Class: Isoprenoid biosynthesis. Proteins placed by automatic annotation (unreviewed entries).

Sub-pathway: isopentenyl diphosphate from (R)-mevalonate
Step 1 of 3: mevalonate kinase (EC 2.7.1.36). Genes: SU7_0716 (J8PPX2)
  (R)-mevalonate + ATP = (R)-5-phosphomevalonate + ADP + H(+) [RHEA:17065]
Step 2 of 3: phosphomevalonate kinase (EC 2.7.4.2). Genes: SU7_0723 (J8LQ14)
  (R)-5-phosphomevalonate + ATP = (R)-5-diphosphomevalonate + ADP [RHEA:16341]
Step 3 of 3: diphosphomevalonate decarboxylase (EC 4.1.1.33). Genes: SU7_3064 (J8LII9)
  (R)-5-diphosphomevalonate + ATP = isopentenyl diphosphate + ADP + CO2 + phosphate [RHEA:23732]
